Spermidine biosynthesis in Flavobacterium nitrogenifigens

Class: Amine and polyamine biosynthesis. Proteins placed by automatic annotation (unreviewed entries).

Sub-pathway: spermidine from putrescine
Step 1 of 1: spermidine synthase (EC 2.5.1.16). Genes: speE (SAMN06265220_102396, A0A521CIL7), speE (HNP37_000629, A0A7W7IU68)
  S-adenosyl 3-(methylsulfanyl)propylamine + putrescine = S-methyl-5'-thioadenosine + spermidine + H(+) [RHEA:12721]
